LPS core biosynthesis in Campylobacter corcagiensis

Class: Bacterial outer membrane biogenesis. Proteins placed by automatic annotation (unreviewed entries).

Member: lipid IVA 3-deoxy-D-manno-octulosonic acid transferase (EC 2.4.99.12). Genes: waaA (IMC76_00910, A0A7M1LFN0)
  lipid IVA (E. coli) + CMP-3-deoxy-beta-D-manno-octulosonate = alpha-Kdo-(2->6)-lipid IVA (E. coli) + CMP + H(+) [RHEA:28066]
